Sulfur relay system - Salvia hispanica (chia)
KEGG pathway shis04122
Organism: Salvia hispanica (chia) (Eukaryotes > Plants > Eudicots > Mint family)
The steps and any description are KEGG's general ones. This genome's genes are matched to them by orthology.
Class: Genetic Information Processing > Folding, sorting and degradation

## Interactions and regulation (reference wiring, genes placed by orthology)
  Key: -> activation, -| inhibition, => induced expression, =| repressed expression, --- binding, -+- dissociation, ..> indirect effect, -/- lost interaction, ... state change.
  NFS1 -> 125194515 [TST]/125197540 [TST]
  125194515 [TST]/125197540 [TST] -> CNX5
  125217834 [CTU1] -> 125186548 [CTU2]
  NFS1 -> CNX5
  125212730 [URM1] -> CNX5
  125215139 [MOCS2B] --- CNX5; CNX7

## Genes
  NFS1 (125223059): cysteine desulfurase, mitochondrial [K04487; EC 2.8.1.7]
  125194515: thiosulfate/3-mercaptopyruvate sulfurtransferase 2-like isoform X1 [K01011; EC 2.8.1.1, 2.8.1.2]
  125197540: thiosulfate/3-mercaptopyruvate sulfurtransferase 1, mitochondrial-like [K01011; EC 2.8.1.1, 2.8.1.2]
  125212730: ubiquitin-related modifier 1 homolog 1-like [K12161]
  CNX5 (125202182): adenylyltransferase and sulfurtransferase MOCS3 [K11996; EC 2.7.7.80, 2.8.1.11]
  125217834: cytoplasmic tRNA 2-thiolation protein 1 isoform X1 [K14168; EC 2.7.7.-]
  125186548: cytoplasmic tRNA 2-thiolation protein 2 [K14169]
  CNX7 (125221774): molybdopterin synthase sulfur carrier subunit [K21232]
  125215139: molybdopterin synthase catalytic subunit [K03635; EC 2.8.1.12]
  125193060: GTP 3',8-cyclase, mitochondrial-like [K03639; EC 4.1.99.22]
  125201392: GTP 3',8-cyclase, mitochondrial-like [K03639; EC 4.1.99.22]
  CNX3 (125223598): cyclic pyranopterin monophosphate synthase, mitochondrial [K03637; EC 4.6.1.17]
